# Amino acid metabolism > degradation > arginine > urease accessory protein activities > urease accessory protein (ureD)

Organism: Triticum dicoccoides
Source: MapMan bin assignment (PLAZA 5.0)

Genes assigned to this bin (2):
- TRIDC6AG021890
- TRIDC6BG027660

Identifier: 4.2.1.3.1
Parent bin: Amino acid metabolism > degradation > arginine > urease accessory protein activities
